A KEGG organism pathway
Organism: Bombyx mori (domestic silkworm) (Eukaryotes > Animals > Insects > Lepidoptera)
Genes are placed on KEGG's reference pathway by orthology. The organism may not use every step.

Interactions and regulation (reference wiring, genes placed by orthology)
* Key: -> activation, -| inhibition, => induced expression, =| repressed expression, --- binding, -+- dissociation, ..> indirect effect, -/- lost interaction, ... state change.
* EcR/USP => Dronc; Eip74EF; Eip93F
* Eip93F => Apaf-1; Dronc; Caspase1/ICE
* Eip74EF => Caspase1/ICE
* 100533206 [BUFFY] -| Drp1
* 100533206 [BUFFY] -| Apaf-1 (indirect effect)
* Apaf-1 -> Dronc
* Dronc -> Caspase1/ICE
* Caspase1/ICE -| bic; 101743323 [LMNB]; eIF5; Parp1
* Dredd -> Caspase1/ICE
* Egfr -> Ras85D
* Ras85D -> raf
* raf -> rl
* Traf4 -> Ask1
* Ask1 -> bsk (indirect effect)
* bsk -> Jra; kay (phosphorylation)
* wgn -> 100862757 [TRAF6]
* 100862757 [TRAF6] -> the complex of Tab2 + Tak1
* Tak1 -> hep (phosphorylation)
* hep -> bsk (phosphorylation)

Genes
* EcR (692756): ecdysone receptor isoform B1 [K14034]
* USP (693034): protein ultraspiracle homolog [K14030]
* Dronc (100500764): caspase Nc [K20009; EC 3.4.22.-]
* Eip74EF (693011): transcription factor E74 [K09428]
* Eip93F (101737038): mushroom body large-type Kenyon cell-specific protein 1 isoform X2 [K20015]
* Caspase1 (692604): caspase-1 [K04397; EC 3.4.22.60]
* ICE (692735): ICE protein [K04397; EC 3.4.22.60]
* Apaf-1 (100529085): Apaf-1 protein [K02084]
* 100533206: buffy [K20017]
* Drp1 (101744411): dynamin-1-like protein isoform X1 [K17065; EC 3.6.5.5]
* Marf (101737843): transmembrane GTPase Marf [K06030; EC 3.6.5.-]
* 101738358: cytochrome c [K08738]
* 101740279: translocator protein [K05770]
* 732875: peripheral-type benzodiazepine receptor [K05770]
* 101739771: apoptosis-inducing factor 1, mitochondrial isoform X1 [K04727; EC 1.-.-.-]
* aif (100529220): apoptosis-inducing factor [K04727; EC 1.-.-.-]
* Miro (101746359): mitochondrial Rho GTPase isoform X1 [K07870; EC 3.6.5.-]
* Bruce (100862752): survivin-1 [K10586; EC 2.3.2.23]
* Prx4 (101735759): peroxiredoxin-4 precursor [K03386; EC 1.11.1.24]
* crc (692594): activating transcription factor of chaperone [K04374]
* HtrA2 (100533207): high temperature requirement protein A2 [K08669; EC 3.4.21.108]
* Dredd (100141428): death related ced-3/Nedd2-like protein [K04398; EC 3.4.22.61]
* bic (101747148): transcription factor BTF3 homolog 4 [K01527]
* eIF5 (733088): eukaryotic translation initiation factor 5 [K03262]
* 101743323: lamin-C [K07611]
* Parp1 (100862754): poly [ADP-ribose] polymerase [K24070; EC 2.4.2.30]
* Egfr (101741679): epidermal growth factor receptor isoform X2 [K04361; EC 2.7.10.1]
* Ras85D (692520): ras-like protein 1 [K07827]
* raf (100529216): raf kinase, effector of Ras [K04365; EC 2.7.11.1]
* rl (692466): extracellular regulated MAP kinase [K04371; EC 2.7.11.24]
* hpo (100144578): serine-threonine kinase-like protein [K04412]
* sav (101746559): scaffold protein salvador [K16686]
* wts (101742244): serine/threonine-protein kinase Warts [K08791; EC 2.7.11.1]
* Traf4 (101737830): TNF receptor-associated factor 4 isoform X1 [K09848]
* Ask1 (100529210): protein kinase ASK1 [K04426; EC 2.7.11.25]
* wgn (101743831): tumor necrosis factor receptor superfamily member wengen [K16679]
* 100862757: TRAF6 [K03175; EC 2.3.2.27]
* Tak1 (101744000): mitogen-activated protein kinase kinase kinase 7 isoform X1 [K04427; EC 2.7.11.25]
* Tab2 (101743924): uncharacterized protein LOC101743924 isoform X3 [K04404]
* hep (100862753): mkk7 [K04431; EC 2.7.12.2]
* bsk (100126162): c-Jun NH2-terminal kinase [K04440; EC 2.7.11.24]
* Jra (101736835): transcription factor jun-D [K04448]
* kay (101743155): transcription factor kayak, isoforms D/sro isoform X1 [K09031]
* tefu (101746600): serine-protein kinase ATM isoform X1 [K04728; EC 2.7.11.1]
* mei-41 (101738504): serine/threonine-protein kinase ATR [K06640; EC 2.7.11.1]

Name of this pathway: Apoptosis - fly - Bombyx mori (domestic silkworm)
KEGG pathway bmor04214
Class: Cellular Processes > Cell growth and death
